L-proline biosynthesis in Tropicibacter naphthalenivorans

Class: Amino-acid biosynthesis. Proteins placed by automatic annotation (unreviewed entries).

Sub-pathway: L-glutamate 5-semialdehyde from L-glutamate
Step 1 of 2: glutamate 5-kinase (EC 2.7.2.11). Genes: proB (TRN7648_01609, A0A0P1G7T5)
  L-glutamate + ATP = L-glutamyl 5-phosphate + ADP [RHEA:14877]
Step 2 of 2: glutamate-5-semialdehyde dehydrogenase (EC 1.2.1.41). Genes: proA_2 (TRN7648_01608, A0A0P1GSW0)
  L-glutamate 5-semialdehyde + phosphate + NADP(+) = L-glutamyl 5-phosphate + NADPH + H(+) [RHEA:19541]

Sub-pathway: L-proline from L-glutamate 5-semialdehyde
Step 1 of 1: pyrroline-5-carboxylate reductase (EC 1.5.1.2). Genes: proC (TRN7648_02359, A0A0P1GCK9)
  L-proline + NADP(+) = (S)-1-pyrroline-5-carboxylate + NADPH + 2 H(+) [RHEA:14109]
  L-proline + NAD(+) = (S)-1-pyrroline-5-carboxylate + NADH + 2 H(+) [RHEA:14105]
